Cholesterol biosynthesis in Hucho hucho

Class: Steroid biosynthesis. Proteins placed by automatic annotation (unreviewed entries).

Member: Delta(14)-sterol reductase (EC 1.3.1.70). Genes: ENSHHUG00000026104.1 (A0A4W5MVH7), ENSHHUG00000047479.1 (A0A4W5R647)
  4,4-dimethyl-5alpha-cholesta-8,24-dien-3beta-ol + NADP(+) = 4,4-dimethyl-5alpha-cholesta-8,14,24-trien-3beta-ol + NADPH + H(+) [RHEA:18561]
Member: Delta(14)-sterol reductase (EC 1.3.1.70). Genes: ENSHHUG00000043581.1 (A0A4W5QE38)
  4,4-dimethyl-5alpha-cholesta-8,24-dien-3beta-ol + NADP(+) = 4,4-dimethyl-5alpha-cholesta-8,14,24-trien-3beta-ol + NADPH + H(+) [RHEA:18561]
  4,4-dimethyl-8,14-cholestadien-3beta-ol + NADPH + H(+) = 4,4-dimethyl-5alpha-cholest-8-en-3beta-ol + NADP(+) [RHEA:46812]
  5alpha-cholest-8,14-dien-3beta-ol + NADPH + H(+) = 5alpha-cholest-8-en-3beta-ol + NADP(+) [RHEA:46456]
Member: diphosphomevalonate decarboxylase (EC 4.1.1.33). Genes: ENSHHUG00000020172.1 (A0A4W5M1Y5), ENSHHUG00000030860.1 (A0A4W5NHT3)
  (R)-5-diphosphomevalonate + ATP = isopentenyl diphosphate + ADP + CO2 + phosphate [RHEA:23732]
Member: 7-dehydrocholesterol reductase (EC 1.3.1.21). Genes: ENSHHUG00000000840.1 (A0A4W5JAH3), ENSHHUG00000021696.1 (A0A4W5M752)
  cholesterol + NADP(+) = 7-dehydrocholesterol + NADPH + H(+) [RHEA:23984]
  7-dehydrodesmosterol + NADPH + H(+) = desmosterol + NADP(+) [RHEA:46740]
Member: Delta(14)-sterol reductase (EC 1.3.1.70). Genes: ENSHHUG00000031917.1 (A0A4W5NW62), ENSHHUG00000043581.1 (A0A4W5QAN5), ENSHHUG00000047479.1 (A0A4W5R627)
  5alpha-cholest-8,14-dien-3beta-ol + NADPH + H(+) = 5alpha-cholest-8-en-3beta-ol + NADP(+) [RHEA:46456]
  4,4-dimethyl-5alpha-cholesta-8,24-dien-3beta-ol + NADP(+) = 4,4-dimethyl-5alpha-cholesta-8,14,24-trien-3beta-ol + NADPH + H(+) [RHEA:18561]
  4,4-dimethyl-8,14-cholestadien-3beta-ol + NADPH + H(+) = 4,4-dimethyl-5alpha-cholest-8-en-3beta-ol + NADP(+) [RHEA:46812]
Member: Delta(14)-sterol reductase (EC 1.3.1.70). Genes: ENSHHUG00000047479.1 (A0A4W5QVE4)
  4,4-dimethyl-8,14-cholestadien-3beta-ol + NADPH + H(+) = 4,4-dimethyl-5alpha-cholest-8-en-3beta-ol + NADP(+) [RHEA:46812]
  4,4-dimethyl-5alpha-cholesta-8,24-dien-3beta-ol + NADP(+) = 4,4-dimethyl-5alpha-cholesta-8,14,24-trien-3beta-ol + NADPH + H(+) [RHEA:18561]
  5alpha-cholest-8,14-dien-3beta-ol + NADPH + H(+) = 5alpha-cholest-8-en-3beta-ol + NADP(+) [RHEA:46456]
Member: Delta(14)-sterol reductase (EC 1.3.1.70). Genes: ENSHHUG00000031917.1 (A0A4W5NQ37)
  4,4-dimethyl-8,14-cholestadien-3beta-ol + NADPH + H(+) = 4,4-dimethyl-5alpha-cholest-8-en-3beta-ol + NADP(+) [RHEA:46812]
  5alpha-cholest-8,14-dien-3beta-ol + NADPH + H(+) = 5alpha-cholest-8-en-3beta-ol + NADP(+) [RHEA:46456]
  4,4-dimethyl-5alpha-cholesta-8,24-dien-3beta-ol + NADP(+) = 4,4-dimethyl-5alpha-cholesta-8,14,24-trien-3beta-ol + NADPH + H(+) [RHEA:18561]
